Ribosome 30S subunit in Acidilobus saccharovorans 345-15

Genome GCF_000144915.1 (Crenarchaeota); 15 of 21 orthologous groups present.

- RpsB, Ribosomal protein S2 (COG0052): ASAC_RS05055 (WP_013266920.1, 239 aa)
- RpsC, Ribosomal protein S3 (COG0092): ASAC_RS01195 (WP_013266151.1, 238 aa)
- RpsD, Ribosomal protein S4 or related protein (COG0522): ASAC_RS05090 (WP_013266927.1, 177 aa)
- RpsE, Ribosomal protein S5 (COG0098): ASAC_RS06205 (WP_048812865.1, 217 aa)
- RpsG, Ribosomal protein S7 (COG0049): ASAC_RS05990 (WP_013267099.1, 203 aa)
- RpsH, Ribosomal protein S8 (COG0096): ASAC_RS01150 (WP_013266142.1, 132 aa)
- RpsI, Ribosomal protein S9 (COG0103): ASAC_RS05065 (WP_048813007.1, 163 aa)
- RpsJ, Ribosomal protein S10 (COG0051): ASAC_RS06000 (WP_013267101.1, 103 aa)
- RpsK, Ribosomal protein S11 (COG0100): ASAC_RS05085 (WP_013266926.1, 131 aa)
- RpsL, Ribosomal protein S12 (COG0048): ASAC_RS05980 (WP_013267097.1, 145 aa)
- RpsM, Ribosomal protein S13 (COG0099): ASAC_RS05095 (WP_013266928.1, 173 aa)
- RpsN, Ribosomal protein S14 (COG0199): ASAC_RS01155 (WP_048812935.1, 54 aa)
- RpsO, Ribosomal protein S15P/S13E (COG0184): ASAC_RS05580 (WP_013267019.1, 152 aa)
- RpsQ, Ribosomal protein S17 (COG0186): ASAC_RS01180 (WP_013266148.1, 114 aa)
- RpsS, Ribosomal protein S19 (COG0185): ASAC_RS01205 (WP_013266153.1, 141 aa)
Not found in this genome: RpsA (COG0539), RpsF (COG0360), RpsP (COG0228), RpsR (COG0238), RpsT (COG0268), RpsU (COG0828)
